Selenocompound metabolism - Limosilactobacillus oris
KEGG pathway lor00450
Organism: Limosilactobacillus oris (Prokaryotes > Bacteria > Bacilli > Limosilactobacillus)
Genes are placed on KEGG's reference pathway by orthology. The organism may not use every step.
Class: Metabolism > Metabolism of other amino acids

Reactions
L-Selenocysteine => L-Alanine + Hydrogen selenide. L-Selenocysteine + Reduced acceptor <=> Hydrogen selenide + L-Alanine + Acceptor (R03599, EC 4.4.1.16). Catalysed by cysteine desulfurase / selenocysteine lyase: AYI71_04525, AYI71_13455.
L-Selenocysteine => L-Selenocystathionine. O-Phosphorylhomoserine + L-Selenocysteine <=> L-Selenocystathionine + Orthophosphate (R04944, EC 2.5.1.48). Catalysed by cystathionine gamma-synthase: AYI71_14770.
L-Selenocystathionine => Selenohomocysteine. L-Selenocystathionine + H2O <=> Selenohomocysteine + Ammonia + Pyruvate (R04941, EC 4.4.1.13). Catalysed by cysteine-S-conjugate beta-lyase: AYI71_14070, AYI71_14775.
L-Selenomethionine => Selenomethionyl-tRNA(Met). ATP + L-Selenomethionine + tRNA(Met) <=> AMP + Diphosphate + Selenomethionyl-tRNA(Met) (R04773, EC 6.1.1.10). Catalysed by methionyl-tRNA synthetase: AYI71_08375.
L-Selenocysteine => L-Selenocystathionine. O-Succinyl-L-homoserine + L-Selenocysteine <=> L-Selenocystathionine + Succinate (R04946, EC 2.5.1.48). Catalysed by cystathionine gamma-synthase: AYI71_14770.
Selenite => Hydrogen selenide. Hydrogen selenide + 3 NADP+ + 3 H2O <=> Selenite + 3 NADPH + 5 H+ (R03596, EC 1.8.1.9). Catalysed by thioredoxin reductase (NADPH): AYI71_07135, AYI71_07510.
Methylselenic acid => Methaneselenol. 2 NADPH + 2 H+ + Methylselenic acid <=> 2 NADP+ + 2 H2O + Methaneselenol (R09372, EC 1.8.1.9). Catalysed by thioredoxin reductase (NADPH): AYI71_07135, AYI71_07510.
